Butanoate metabolism in Lactobacillus gasseri ERR1204024
Subsystem of AGORA2 Lactobacillus gasseri ERR1204024, a genome-scale metabolic model of Lactobacillus gasseri ERR1204024, version 2.01. It holds 3 reactions and 3 genes.
Reactions are grouped by the subsystem they have in other AGORA2 strains.

reaction | equation | compartment | EC | gene rule | PMID
ACLDC: acetolactate decarboxylase | (S)-2-Acetolactate + proton -> (R)-Acetoin + Carbon dioxide | cytoplasm | 4.1.1.5 | ERR1204024.contigs.RAST.CDS.954 | -
SBTDOX: (S,S)-Butane-2,3-diol:NAD+ oxidoreductase | (S,S)-2,3-Butanediol + Nicotinamide adenine dinucleotide <-> (S)-Acetoin + proton + Nicotinamide adenine dinucleotide - reduced | cytoplasm | 1.1.1.76 | ERR1204024.contigs.RAST.CDS.73 | -
SSALxr: succinate-semialdehyde dehydrogenase (NAD), reversible | Water + Nicotinamide adenine dinucleotide + Succinic semialdehyde <-> 2 proton + Nicotinamide adenine dinucleotide - reduced + Succinate | cytoplasm | 1.2.1.16, 1.2.1.24 | ERR1204024.contigs.RAST.CDS.855 | -

Genes: ERR1204024.contigs.RAST.CDS.954, ERR1204024.contigs.RAST.CDS.73, ERR1204024.contigs.RAST.CDS.855